One subsystem of AGORA2 Proteus vulgaris FDAARGOS 366, a genome-scale metabolic model of Proteus vulgaris FDAARGOS 366, version 2.01: 4 reactions and 2 genes.
Reactions are grouped by the subsystem they have in other AGORA2 strains.

reaction | equation | compartment | EC | gene rule | PMID
Aminobutyraldehyde Dehydrogenase | 4-Aminobutanal + H2O + NAD+ -> 4-Aminobutanoate + 2 H+ + NADH | cytoplasm | 1.2.1.-, 1.2.1.19, 1.2.1.3 | Proteus_vulgaris_FDAARGOS_366__.RAST.CDS.1688 | -
4-Aminobutyraldehyde:nad[c]+ oxidoreductase | 4-Aminobutanal + H2O + NADP+ <-> 4-Aminobutanoate + 2 H+ + NADPH | cytoplasm | 1.2.1.3 | Proteus_vulgaris_FDAARGOS_366__.RAST.CDS.1688 | -
Aspartate 1-Decarboxylase | L-aspartate + H+ -> beta-alanine + CO2 | cytoplasm | 4.1.1.11, 4.1.1.15 | Proteus_vulgaris_FDAARGOS_366__.RAST.CDS.61 | -
Beta-Aminopropion Aldehyde:NAD+ Oxidoreductase | beta-Aminopropion aldehyde + H2O + NAD+ -> beta-alanine + 2 H+ + NADH | cytoplasm | - | Proteus_vulgaris_FDAARGOS_366__.RAST.CDS.1688 | -

Genes: Proteus_vulgaris_FDAARGOS_366__.RAST.CDS.1688, Proteus_vulgaris_FDAARGOS_366__.RAST.CDS.61

Subsystem: Beta-alanine metabolism